Lipids in Bacillus selenitireducens MLS10
Subsystem of EMBL GEMs Bacillus selenitireducens MLS10, a genome-scale metabolic model of Bacillus selenitireducens MLS10. It holds 6 reactions and 5 genes.
The model file names no subsystems; reactions are grouped by the subsystem or pathway that their identifiers have in BiGG, VMH, KEGG or MetaCyc, so a group may be only a fragment of its pathway.

- Acetyl-CoA + Decanoyl CoA <-> 3-Oxododecanoyl-CoA + CoA in the cytosol. Acetyl CoA C acyltransferase  decanoyl CoA (EC 2.3.1.16), encoded by WP_013172082.1.
- Acetyl-CoA + Dodecanoyl CoA n C120CoA <-> 3-Oxotetradecanoyl-CoA + CoA in the cytosol. Acetyl CoA C acyltransferase  dodecanoyl CoA, encoded by WP_013172082.1.
- O2 + 2 2-Methylbutanoyl-CoA -> 2 H2O + 2 Trans-2-Methylbut-2-enoyl-CoA in the cytosol. Acyl CoA dehydrogenase  2 methylbutnoyl CoA (EC 1.3.99.2), encoded by WP_013172083.1.
- NAD+ + Decanoyl CoA <-> Trans-Dec-2-enoyl-CoA + H+ + NADH in the cytosol. Acyl CoA dehydrogenase  decanoyl CoA (EC 1.1.1, 1.3.99.3), encoded by WP_013174074.1 or WP_013174075.1.
- NAD+ + Dodecanoyl CoA n C120CoA <-> H+ + NADH + Trans Dodec 2 enoyl CoA in the cytosol. Acyl CoA dehydrogenase  dodecanoyl CoA, encoded by WP_013174074.1 or WP_013174075.1.
- NAD+ + 3-Hydroxy-2-methylpropanoate -> H+ + NADH + S Methylmalonate semialdehyde in the cytosol. 3 hydroxyacyl CoA dehydrogenase, encoded by WP_013172081.1.

Genes: WP_013172082.1, WP_013172083.1, WP_013174074.1, WP_013174075.1, WP_013172081.1